Pathway: Biosynthesis of various siderophores - Metabacillus elymi
KEGG pathway meku00975
Organism: Metabacillus elymi (Prokaryotes > Bacteria > Bacilli > Metabacillus)
Projected from a reference pathway through KEGG orthologs, so not all of it need apply to this organism.
Class: Metabolism > Biosynthesis of other secondary metabolites

Reactions:
Links L-Aspartate 4-semialdehyde and L-2,4-Diaminobutanoate. L-Glutamate + L-Aspartate 4-semialdehyde <=> 2-Oxoglutarate + L-2,4-Diaminobutanoate (R06977, EC 2.6.1.76). Catalysed by diaminobutyrate-2-oxoglutarate transaminase: HUW50_17480.
Links L-2,4-Diaminobutanoate and 1,3-Diaminopropane. L-2,4-Diaminobutanoate <=> 1,3-Diaminopropane + CO2 (R07650, EC 4.1.1.86). Catalysed by L-2,4-diaminobutyrate decarboxylase: HUW50_17485.
Cadaverine + FADH2 + Oxygen <=> N-Hydroxycadaverine + FAD + H2O (R13598, EC 1.14.13.-). Catalysed by putrescine/cadaverine/1,3-diaminopropane N-hydroxylase: HUW50_17500.
